# Novobiocin biosynthesis - Propionibacterium freudenreichii subsp. shermanii CIRM-BIA1
KEGG pathway pfr00401
Organism: Propionibacterium freudenreichii subsp. shermanii CIRM-BIA1 (Prokaryotes > Bacteria > Actinomycetota > Propionibacterium)
Genes are placed on KEGG's reference pathway by orthology. The organism may not use every step.
Class: Metabolism > Biosynthesis of other secondary metabolites

[Reactions]
L-Tyrosine <=> 3-(4-Hydroxyphenyl)pyruvate. L-Tyrosine + 2-Oxoglutarate <=> 3-(4-Hydroxyphenyl)pyruvate + L-Glutamate (R00734, EC 2.6.1.57, 2.6.1.9). Catalysed by histidinol-phosphate aminotransferase: hisC (PFREUD_11780); aromatic-amino-acid transaminase: tyrB (PFREUD_09460).
Prephenate => 3-(4-Hydroxyphenyl)pyruvate. Prephenate + NAD+ <=> 3-(4-Hydroxyphenyl)pyruvate + CO2 + NADH + H+ (R01728, EC 1.3.1.12). Catalysed by prephenate dehydrogenase: tyrA (PFREUD_11280).
